Organism: Amborella trichopoda
Source: MapMan bin assignment (PLAZA 5.0)

Genes assigned to this bin (1):
- ATR1093G036

MapMan bin: Protein modification > phosphorylation > TKL protein kinase superfamily > MLK protein kinase families > protein kinase (MLK-I)
Identifier: 18.4.1.31.1
Parent bin: Protein modification > phosphorylation > TKL protein kinase superfamily > MLK protein kinase families
